# Protein modification > glycosylation > N-linked glycosylation > complex N-glycan maturation > N-acetylglucosamine transferase (GnT-I)

Organism: Pisum sativum
Source: MapMan bin assignment (PLAZA 5.0)

Genes assigned to this bin (1):
- Psat5g000480

Identifier: 18.1.1.6.5
Parent bin: Protein modification > glycosylation > N-linked glycosylation > complex N-glycan maturation
